A KEGG organism pathway
Organism: Polyangium aurulentum (Prokaryotes > Bacteria > Myxococcota > Polyangium)
Genes are placed on KEGG's reference pathway by orthology. The organism may not use every step.

## Genes
* E8A73_026825: CoA transferase [K01796; EC 5.1.99.4]
* E8A73_007720: long-chain fatty acid--CoA ligase [K01897; EC 6.2.1.3]
* E8A73_028605: long-chain fatty acid--CoA ligase [K01897; EC 6.2.1.3]
* E8A73_036365: long-chain fatty acid--CoA ligase [K01897; EC 6.2.1.3]
* nudC (E8A73_024020): NAD(+) diphosphatase [K03426; EC 3.6.1.22]
* E8A73_010625: FAD-binding protein [K00803; EC 2.5.1.26]
* E8A73_040950: FAD-binding oxidoreductase [K00803; EC 2.5.1.26]
* mvk (E8A73_032575): mevalonate kinase [K00869; EC 2.7.1.36]
* E8A73_033635: hypothetical protein [K00869; EC 2.7.1.36]
* icd (E8A73_025740): NADP-dependent isocitrate dehydrogenase [K00031; EC 1.1.1.42]
* E8A73_047110: hydroxymethylglutaryl-CoA lyase [K01640; EC 4.1.3.4]
* E8A73_005545: catalase [K03781; EC 1.11.1.6]
* E8A73_041400: catalase [K03781; EC 1.11.1.6]
* E8A73_008935: superoxide dismutase family protein [K04565; EC 1.15.1.1]
* E8A73_029185: superoxide dismutase family protein [K04565; EC 1.15.1.1]
* E8A73_016430: hypothetical protein [K04564; EC 1.15.1.1]
* E8A73_022550: Fe-Mn family superoxide dismutase [K04564; EC 1.15.1.1]

The pathway described above: Peroxisome - Polyangium aurulentum
KEGG pathway pauu04146
Class: Cellular Processes > Transport and catabolism
